Fatty acid synthesis in Lactobacillus buchneri CD034
Subsystem of AGORA2 Lactobacillus buchneri CD034, a genome-scale metabolic model of Lactobacillus buchneri CD034, version 2.01. It holds 101 reactions and 12 genes.
Reactions are grouped by the subsystem they have in other AGORA2 strains.

1. 2-methylpropionyl-ACPmalonyl-[acyl-carrier-protein] C-acyltransferase (decarboxylating), EC 2.3.1.41
   2-methylpropionyl-ACP,isobutyryl-ACP + H+ + Malonyl-[acyl-carrier protein] => 4-methyl-3-oxo-pentanoyl-ACP + acyl carrier protein + CO2  (cytoplasm)
   Genes: LBUCD034_RS08475 and LBUCD034_RS08455

2. 4-methyl-3-oxo-pentanoyl-ACPNADP+ oxidoreductase, EC 1.1.1.100
   4-methyl-3-oxo-pentanoyl-ACP + H+ + NADPH <=> 4-methyl-3-hydroxy-pentanoyl-ACP + NADP+  (cytoplasm)
   Genes: LBUCD034_RS03180 or LBUCD034_RS08460 or LBUCD034_RS00170 or LBUCD034_RS10450

3. 3-methylbutanoyl-ACPmalonyl-[acyl-carrier-protein] C-acyltransferase (decarboxylating), EC 2.3.1.41
   3-methylbutanoyl-ACP,isovaleryl-ACP + H+ + Malonyl-[acyl-carrier protein] => 5-methyl-3-oxo-hexanoyl-ACP + acyl carrier protein + CO2  (cytoplasm)
   Genes: LBUCD034_RS08455 and LBUCD034_RS08475

4. 5-methyl-3-oxo-hexanoyl-ACPNADP+ oxidoreductase, EC 1.1.1.100
   5-methyl-3-oxo-hexanoyl-ACP + H+ + NADPH <=> 5-methyl-3-hydroxy-hexanoyl-ACP + NADP+  (cytoplasm)
   Genes: LBUCD034_RS03180 or LBUCD034_RS08460 or LBUCD034_RS00170 or LBUCD034_RS10450

5. 5-methyl-3-hydroxy-hexanoyl-ACP hydro-lyase, EC 4.2.1.59
   5-methyl-3-hydroxy-hexanoyl-ACP => 5-methyl-trans-hex-2-enoyl-ACP + H2O  (cytoplasm)

6. 5-methyl-trans-hex-2-enoyl-ACPNAD+ oxidoreductase (A-specific), EC 1.3.1.9
   5-methyl-trans-hex-2-enoyl-ACP + H+ + NADH => 5-methyl-hexanoyl-ACP + NAD+  (cytoplasm)
   Genes: LBUCD034_RS08425

7. 5-methyl-hexanoyl-ACPmalonyl-[acyl-carrier-protein] C-acyltransferase (decarboxylating), EC 2.3.1.41
   5-methyl-hexanoyl-ACP + H+ + Malonyl-[acyl-carrier protein] => 7-methyl-3-oxo-octanoyl-ACP + acyl carrier protein + CO2  (cytoplasm)
   Genes: LBUCD034_RS08455 and LBUCD034_RS08475

8. 7-methyl-3-oxo-octanoyl-ACPNADP+ oxidoreductase, EC 1.1.1.100
   7-methyl-3-oxo-octanoyl-ACP + H+ + NADPH <=> 7-methyl-3-hydroxy-octanoyl-ACP + NADP+  (cytoplasm)
   Genes: LBUCD034_RS10450 or LBUCD034_RS00170 or LBUCD034_RS08460 or LBUCD034_RS03180

9. 7-methyl-3-hydroxy-octanoyl-ACP hydro-lyase, EC 4.2.1.59
   7-methyl-3-hydroxy-octanoyl-ACP => 7-methyl-trans-oct-2-enoyl-ACP + H2O  (cytoplasm)

10. 7-methyl-trans-oct-2-enoyl-ACPNAD+ oxidoreductase (A-specific), EC 1.3.1.9
   7-methyl-trans-oct-2-enoyl-ACP + H+ + NADH => 7-methyl-octanoyl-ACP + NAD+  (cytoplasm)
   Genes: LBUCD034_RS08425

11. 7-methyl-octanoyl-ACPmalonyl-[acyl-carrier-protein] C-acyltransferase (decarboxylating), EC 2.3.1.41
   7-methyl-octanoyl-ACP + H+ + Malonyl-[acyl-carrier protein] => 9-methyl-3-oxo-decanoyl-ACP + acyl carrier protein + CO2  (cytoplasm)
   Genes: LBUCD034_RS08455 and LBUCD034_RS08475

12. 9-methyl-3-oxo-decanoyl-ACPNADP+ oxidoreductase, EC 1.1.1.100
   9-methyl-3-oxo-decanoyl-ACP + H+ + NADPH <=> 9-methyl-3-hydroxy-decanoyl-ACP + NADP+  (cytoplasm)
   Genes: LBUCD034_RS10450 or LBUCD034_RS08460 or LBUCD034_RS00170 or LBUCD034_RS03180

13. 9-methyl-3-hydroxy-decanoyl-ACP hydro-lyase, EC 4.2.1.59
   9-methyl-3-hydroxy-decanoyl-ACP => 9-methyl-trans-dec-2-enoyl-ACP + H2O  (cytoplasm)

14. 9-methyl-trans-dec-2-enoyl-ACPNAD+ oxidoreductase (A-specific), EC 1.3.1.9
   9-methyl-trans-dec-2-enoyl-ACP + H+ + NADH => 9-methyl-decanoyl-ACP + NAD+  (cytoplasm)
   Genes: LBUCD034_RS08425

15. 9-methyl-decanoyl-ACPmalonyl-[acyl-carrier-protein] C-acyltransferase (decarboxylating), EC 2.3.1.41
   9-methyl-decanoyl-ACP + H+ + Malonyl-[acyl-carrier protein] => 11-methyl-3-oxo-dodecanoyl-ACP + acyl carrier protein + CO2  (cytoplasm)
   Genes: LBUCD034_RS08455 and LBUCD034_RS08475

16. 11-methyl-3-oxo-dodecanoyl-ACPNADP+ oxidoreductase, EC 1.1.1.100
   11-methyl-3-oxo-dodecanoyl-ACP + H+ + NADPH <=> 11-methyl-3-hydroxy-dodecanoyl-ACP + NADP+  (cytoplasm)
   Genes: LBUCD034_RS03180 or LBUCD034_RS08460 or LBUCD034_RS00170 or LBUCD034_RS10450

17. 11-methyl-3-hydroxy-dodecanoyl-ACP hydro-lyase, EC 4.2.1.59
   11-methyl-3-hydroxy-dodecanoyl-ACP => 11-methyl-trans-dodec-2-enoyl-ACP + H2O  (cytoplasm)

18. 11-methyl-trans-dodec-2-enoyl-ACPNAD+ oxidoreductase (A-specific), EC 1.3.1.9
   11-methyl-trans-dodec-2-enoyl-ACP + H+ + NADH => 11-methyl-dodecanoyl-ACP + NAD+  (cytoplasm)
   Genes: LBUCD034_RS08425

19. 11-methyl-dodecanoyl-ACPmalonyl-[acyl-carrier-protein] C-acyltransferase (decarboxylating), EC 2.3.1.41
   11-methyl-dodecanoyl-ACP + H+ + Malonyl-[acyl-carrier protein] => 13-methyl-3-oxo-tetra-decanoyl-ACP + acyl carrier protein + CO2  (cytoplasm)
   Genes: LBUCD034_RS08475 and LBUCD034_RS08455

20. 13-methyl-3-oxo-tetra-decanoyl-ACPNADP+ oxidoreductase, EC 1.1.1.100
   13-methyl-3-oxo-tetra-decanoyl-ACP + H+ + NADPH <=> 13-methyl-3-hydroxy-tetra-decanoyl-ACP + NADP+  (cytoplasm)
   Genes: LBUCD034_RS10450 or LBUCD034_RS03180 or LBUCD034_RS08460 or LBUCD034_RS00170

21. 13-methyl-3-hydroxy-tetra-decanoyl-ACP hydro-lyase, EC 4.2.1.59
   13-methyl-3-hydroxy-tetra-decanoyl-ACP => 13-methyl-trans-tetra-dec-2-enoyl-ACP + H2O  (cytoplasm)

22. 13-methyl-trans-tetra-dec-2-enoyl-ACPNAD+ oxidoreductase (A-specific), EC 1.3.1.9
   13-methyl-trans-tetra-dec-2-enoyl-ACP + H+ + NADH => 13-methyl-tetra-decanoyl-ACP + NAD+  (cytoplasm)
   Genes: LBUCD034_RS08425

23. 13-methyl-tetra-decanoyl-ACPmalonyl-[acyl-carrier-protein] C-acyltransferase (decarboxylating), EC 2.3.1.41
   13-methyl-tetra-decanoyl-ACP + H+ + Malonyl-[acyl-carrier protein] => 15-methyl-3-oxo-hexa-decanoyl-ACP + acyl carrier protein + CO2  (cytoplasm)
   Genes: LBUCD034_RS08455 and LBUCD034_RS08475

24. 15-methyl-3-oxo-hexa-decanoyl-ACPNADP+ oxidoreductase, EC 1.1.1.100
   15-methyl-3-oxo-hexa-decanoyl-ACP + H+ + NADPH <=> 15-methyl-3-hydroxy-hexa-decanoyl-ACP + NADP+  (cytoplasm)
   Genes: LBUCD034_RS10450 or LBUCD034_RS03180 or LBUCD034_RS08460 or LBUCD034_RS00170

25. 15-methyl-3-hydroxy-hexa-decanoyl-ACP hydro-lyase, EC 4.2.1.59
   15-methyl-3-hydroxy-hexa-decanoyl-ACP => 15-methyl-trans-hexa-dec-2-enoyl-ACP + H2O  (cytoplasm)

26. 15-methyl-trans-hexa-dec-2-enoyl-ACPNAD+ oxidoreductase (A-specific), EC 1.3.1.9
   15-methyl-trans-hexa-dec-2-enoyl-ACP + H+ + NADH => 15-methyl-hexa-decanoyl-ACP + NAD+  (cytoplasm)
   Genes: LBUCD034_RS08425

27. 4-methyl-3-oxo-hexanoyl-ACPmalonyl-[acyl-carrier-protein] C-acyltransferase (decarboxylating), EC 2.3.1.41
   2-methylbutanoyl-ACP,2-methylbutyryl-ACP + H+ + Malonyl-[acyl-carrier protein] => 4-methyl-3-oxo-hexanoyl-ACP + acyl carrier protein + CO2  (cytoplasm)
   Genes: LBUCD034_RS08475 and LBUCD034_RS08455

28. 4-methyl-3-oxo-hexanoyl-ACPNADP+ oxidoreductase, EC 1.1.1.100
   4-methyl-3-oxo-hexanoyl-ACP + H+ + NADPH <=> 4-methyl-3-hydroxy-hexanoyl-ACP + NADP+  (cytoplasm)
   Genes: LBUCD034_RS00170 or LBUCD034_RS08460 or LBUCD034_RS03180 or LBUCD034_RS10450

29. 4-methyl-3-hydroxy-hexanoyl-ACP hydro-lyase, EC 4.2.1.59
   4-methyl-3-hydroxy-hexanoyl-ACP => 4-methyl-trans-hex-2-enoyl-ACP + H2O  (cytoplasm)

30. 4-methyl-trans-hex-2-enoyl-ACPNAD+ oxidoreductase (A-specific), EC 1.3.1.9
   4-methyl-trans-hex-2-enoyl-ACP + H+ + NADH => 4-methyl-hexanoyl-ACP + NAD+  (cytoplasm)
   Genes: LBUCD034_RS08425

31. 4-methyl-hexanoyl-ACPmalonyl-[acyl-carrier-protein] C-acyltransferase (decarboxylating), EC 2.3.1.41
   4-methyl-hexanoyl-ACP + H+ + Malonyl-[acyl-carrier protein] => 6-methyl-3-oxo-octanoyl-ACP + acyl carrier protein + CO2  (cytoplasm)
   Genes: LBUCD034_RS08475 and LBUCD034_RS08455

32. 6-methyl-3-oxo-octanoyl-ACPNADP+ oxidoreductase, EC 1.1.1.100
   6-methyl-3-oxo-octanoyl-ACP + H+ + NADPH <=> 6-methyl-3-hydroxy-octanoyl-ACP + NADP+  (cytoplasm)
   Genes: LBUCD034_RS10450 or LBUCD034_RS03180 or LBUCD034_RS00170 or LBUCD034_RS08460

33. 6-methyl-3-hydroxy-octanoyl-ACP hydro-lyase, EC 4.2.1.59
   6-methyl-3-hydroxy-octanoyl-ACP => 6-methyl-trans-oct-2-enoyl-ACP + H2O  (cytoplasm)

34. 6-methyl-trans-oct-2-enoyl-ACPNAD+ oxidoreductase (A-specific), EC 1.3.1.9
   6-methyl-trans-oct-2-enoyl-ACP + H+ + NADH => 6-methyl-octanoyl-ACP + NAD+  (cytoplasm)
   Genes: LBUCD034_RS08425

35. 6-methyl-octanoyl-ACPmalonyl-[acyl-carrier-protein] C-acyltransferase (decarboxylating), EC 2.3.1.41
   6-methyl-octanoyl-ACP + H+ + Malonyl-[acyl-carrier protein] => 8-methyl-3-oxo-decanoyl-ACP + acyl carrier protein + CO2  (cytoplasm)
   Genes: LBUCD034_RS08475 and LBUCD034_RS08455

36. 8-methyl-3-oxo-decanoyl-ACPNADP+ oxidoreductase, EC 1.1.1.100
   8-methyl-3-oxo-decanoyl-ACP + H+ + NADPH <=> 8-methyl-3-hydroxy-decanoyl-ACP + NADP+  (cytoplasm)
   Genes: LBUCD034_RS10450 or LBUCD034_RS08460 or LBUCD034_RS00170 or LBUCD034_RS03180

37. 8-methyl-3-hydroxy-decanoyl-ACP hydro-lyase, EC 4.2.1.59
   8-methyl-3-hydroxy-decanoyl-ACP => 8-methyl-trans-dec-2-enoyl-ACP + H2O  (cytoplasm)

38. 8-methyl-trans-dec-2-enoyl-ACPNAD+ oxidoreductase (A-specific), EC 1.3.1.9
   8-methyl-trans-dec-2-enoyl-ACP + H+ + NADH => 8-methyl-decanoyl-ACP + NAD+  (cytoplasm)
   Genes: LBUCD034_RS08425

39. 8-methyl-decanoyl-ACPmalonyl-[acyl-carrier-protein] C-acyltransferase (decarboxylating), EC 2.3.1.41
   8-methyl-decanoyl-ACP + H+ + Malonyl-[acyl-carrier protein] => 10-methyl-3-oxo-dodecanoyl-ACP + acyl carrier protein + CO2  (cytoplasm)
   Genes: LBUCD034_RS08475 and LBUCD034_RS08455

40. 10-methyl-3-oxo-dodecanoyl-ACPNADP+ oxidoreductase, EC 1.1.1.100
   10-methyl-3-oxo-dodecanoyl-ACP + H+ + NADPH <=> 10-methyl-3-hydroxy-dodecanoyl-ACP + NADP+  (cytoplasm)
   Genes: LBUCD034_RS08460 or LBUCD034_RS00170 or LBUCD034_RS03180 or LBUCD034_RS10450

41. 10-methyl-3-hydroxy-dodecanoyl-ACP hydro-lyase, EC 4.2.1.59
   10-methyl-3-hydroxy-dodecanoyl-ACP => 10-methyl-trans-dodec-2-enoyl-ACP + H2O  (cytoplasm)

42. 10-methyl-trans-dodec-2-enoyl-ACPNAD+ oxidoreductase (A-specific), EC 1.3.1.9
   10-methyl-trans-dodec-2-enoyl-ACP + H+ + NADH => 10-methyl-dodecanoyl-ACP + NAD+  (cytoplasm)
   Genes: LBUCD034_RS08425

43. 10-methyl-dodecanoyl-ACPmalonyl-[acyl-carrier-protein] C-acyltransferase (decarboxylating), EC 2.3.1.41
   10-methyl-dodecanoyl-ACP + H+ + Malonyl-[acyl-carrier protein] => 12-methyl-3-oxo-tetra-decanoyl-ACP + acyl carrier protein + CO2  (cytoplasm)
   Genes: LBUCD034_RS08455 and LBUCD034_RS08475

44. 12-methyl-3-oxo-tetra-decanoyl-ACPNADP+ oxidoreductase, EC 1.1.1.100
   12-methyl-3-oxo-tetra-decanoyl-ACP + H+ + NADPH <=> 12-methyl-3-hydroxy-tetra-decanoyl-ACP + NADP+  (cytoplasm)
   Genes: LBUCD034_RS10450 or LBUCD034_RS00170 or LBUCD034_RS08460 or LBUCD034_RS03180

45. 12-methyl-3-hydroxy-tetra-decanoyl-ACP hydro-lyase, EC 4.2.1.59
   12-methyl-3-hydroxy-tetra-decanoyl-ACP => 12-methyl-trans-tetra-dec-2-enoyl-ACP + H2O  (cytoplasm)

46. 12-methyl-trans-tetra-dec-2-enoyl-ACPNAD+ oxidoreductase (A-specific), EC 1.3.1.9
   12-methyl-trans-tetra-dec-2-enoyl-ACP + H+ + NADH => 12-methyl-tetra-decanoyl-ACP + NAD+  (cytoplasm)
   Genes: LBUCD034_RS08425

47. 12-methyl-tetra-decanoyl-ACPmalonyl-[acyl-carrier-protein] C-acyltransferase (decarboxylating), EC 2.3.1.41
   12-methyl-tetra-decanoyl-ACP + H+ + Malonyl-[acyl-carrier protein] => 14-methyl-3-oxo-hexa-decanoyl-ACP + acyl carrier protein + CO2  (cytoplasm)
   Genes: LBUCD034_RS08455 and LBUCD034_RS08475

48. 14-methyl-3-oxo-hexa-decanoyl-ACPNADP+ oxidoreductase, EC 1.1.1.100
   14-methyl-3-oxo-hexa-decanoyl-ACP + H+ + NADPH <=> 14-methyl-3-hydroxy-hexa-decanoyl-ACP + NADP+  (cytoplasm)
   Genes: LBUCD034_RS08460 or LBUCD034_RS00170 or LBUCD034_RS03180 or LBUCD034_RS10450

49. 14-methyl-3-hydroxy-hexa-decanoyl-ACP hydro-lyase, EC 4.2.1.59
   14-methyl-3-hydroxy-hexa-decanoyl-ACP => 14-methyl-trans-hexa-dec-2-enoyl-ACP + H2O  (cytoplasm)

50. 14-methyl-trans-hexa-dec-2-enoyl-ACPNAD+ oxidoreductase (A-specific), EC 1.3.1.9
   14-methyl-trans-hexa-dec-2-enoyl-ACP + H+ + NADH => 14-methyl-hexa-decanoyl-ACP + NAD+  (cytoplasm)
   Genes: LBUCD034_RS08425

51. enoyl-[acyl-carrier-protein] reductase (NADH) (n-C10:0), EC 1.3.1.9
   H+ + NADH + trans-Dec-2-enoyl-[acyl-carrier protein] => Decanoyl-ACP (n-C10:0ACP) + NAD+  (cytoplasm)
   Genes: LBUCD034_RS08425

52. 3-oxoacyl-[acyl-carrier-protein] synthase (n-C12:0), EC 2.3.1.41
   Decanoyl-ACP (n-C10:0ACP) + H+ + Malonyl-[acyl-carrier protein] => 3-Oxododecanoyl-[acyl-carrier protein] + acyl carrier protein + CO2  (cytoplasm)
   Genes: LBUCD034_RS08475 and LBUCD034_RS08455

53. 3-oxoacyl-[acyl-carrier-protein] reductase (n-C12:0), EC 1.1.1.100
   3-Oxododecanoyl-[acyl-carrier protein] + H+ + NADPH <=> (R)-3-Hydroxydodecanoyl-[acyl-carrier protein] + NADP+  (cytoplasm)
   Genes: LBUCD034_RS10450 or LBUCD034_RS00170 or LBUCD034_RS08460 or LBUCD034_RS03180 or WP_014940305.1

54. 10-methyl-trans-undec-2-enoyl-ACPNAD+ oxidoreductase (A-specific), EC 1.3.1.9
   10-methyl-trans-undec-2-enoyl-ACP + H+ + NADH => 10-methyl-undecanoyl-ACP + NAD+  (cytoplasm)
   Genes: LBUCD034_RS08425

55. 10-methyl-undecanoyl-ACPmalonyl-[acyl-carrier-protein] C-acyltransferase (decarboxylating), EC 2.3.1.41
   10-methyl-undecanoyl-ACP + H+ + Malonyl-[acyl-carrier protein] => 12-methyl-3-oxo-tridecanoyl-ACP + acyl carrier protein + CO2  (cytoplasm)
   Genes: LBUCD034_RS08475 and LBUCD034_RS08455

56. 12-methyl-3-oxo-tridecanoyl-ACPNADP+ oxidoreductase, EC 1.1.1.100
   12-methyl-3-oxo-tridecanoyl-ACP + H+ + NADPH <=> 12-methyl-3-hydroxy-tridecanoyl-ACP + NADP+  (cytoplasm)
   Genes: LBUCD034_RS08460 or LBUCD034_RS00170 or LBUCD034_RS03180 or LBUCD034_RS10450

57. enoyl-[acyl-carrier-protein] reductase (NADH) (n-C12:0), EC 1.3.1.9
   H+ + NADH + trans-Dodec-2-enoyl-[acyl-carrier protein] => Dodecanoyl-ACP (n-C12:0ACP) + NAD+  (cytoplasm)
   Genes: LBUCD034_RS08425

58. 3-oxoacyl-[acyl-carrier-protein] synthase (n-C14:0), EC 2.3.1.41
   Dodecanoyl-ACP (n-C12:0ACP) + H+ + Malonyl-[acyl-carrier protein] => 3-Oxotetradecanoyl-[acyl-carrier protein] + acyl carrier protein + CO2  (cytoplasm)
   Genes: LBUCD034_RS08475 and LBUCD034_RS08455

59. 3-oxoacyl-[acyl-carrier-protein] reductase (n-C14:0), EC 1.1.1.100
   3-Oxotetradecanoyl-[acyl-carrier protein] + H+ + NADPH <=> (R)-3-Hydroxytetradecanoyl-[acyl-carrier protein] + NADP+  (cytoplasm)
   Genes: LBUCD034_RS10450 or LBUCD034_RS03180 or LBUCD034_RS08460 or LBUCD034_RS00170 or WP_014940305.1

60. 12-methyl-trans-tridec-2-enoyl-ACPNAD+ oxidoreductase (A-specific), EC 1.3.1.9
   12-methyl-trans-tridec-2-enoyl-ACP + H+ + NADH => 12-methyl-tridecanoyl-ACP + NAD+  (cytoplasm)
   Genes: LBUCD034_RS08425

61. 12-methyl-tridecanoyl-ACPmalonyl-[acyl-carrier-protein] C-acyltransferase (decarboxylating), EC 2.3.1.41
   12-methyl-tridecanoyl-ACP + H+ + Malonyl-[acyl-carrier protein] => 14-methyl-3-oxo-pentadecanoyl-ACP + acyl carrier protein + CO2  (cytoplasm)
   Genes: LBUCD034_RS08455 and LBUCD034_RS08475

62. 14-methyl-3-oxo-pentadecanoyl-ACPNADP+ oxidoreductase, EC 1.1.1.100
   14-methyl-3-oxo-pentadecanoyl-ACP + H+ + NADPH <=> 14-methyl-3-hydroxy-pentadecanoyl-ACP + NADP+  (cytoplasm)
   Genes: LBUCD034_RS00170 or LBUCD034_RS08460 or LBUCD034_RS03180 or LBUCD034_RS10450

63. enoyl-[acyl-carrier-protein] reductase (NADH) (n-C14:0), EC 1.3.1.9
   H+ + NADH + trans-Tetradec-2-enoyl-[acyl-carrier protein] => Myristoyl-ACP (n-C14:0ACP) + NAD+  (cytoplasm)
   Genes: LBUCD034_RS08425

64. 3-oxoacyl-[acyl-carrier-protein] synthase (n-C16:0), EC 2.3.1.41
   H+ + Malonyl-[acyl-carrier protein] + Myristoyl-ACP (n-C14:0ACP) => 3-Oxohexadecanoyl-[acyl-carrier protein] + acyl carrier protein + CO2  (cytoplasm)
   Genes: LBUCD034_RS08475 and LBUCD034_RS08455

65. 3-oxoacyl-[acyl-carrier-protein] reductase (n-C16:0), EC 1.1.1.100
   3-Oxohexadecanoyl-[acyl-carrier protein] + H+ + NADPH <=> R-3-hydroxypalmitoyl-[acyl-carrier protein] + NADP+  (cytoplasm)
   Genes: LBUCD034_RS03180 or LBUCD034_RS00170 or LBUCD034_RS08460 or LBUCD034_RS10450 or WP_014940305.1

66. 14-methyl-trans-pentadec-2-enoyl-ACPNAD+ oxidoreductase (A-specific), EC 1.3.1.9
   14-methyl-trans-pentadec-2-enoyl-ACP + H+ + NADH => 14-methyl-pentadecanoyl-ACP + NAD+  (cytoplasm)
   Genes: LBUCD034_RS08425

67. enoyl-[acyl-carrier-protein] reductase (NADH) (n-C16:0), EC 1.3.1.9
   H+ + NADH + trans-Hexadec-2-enoyl-[acyl-carrier protein] => NAD+ + Palmitoyl-ACP (n-C16:0ACP)  (cytoplasm)
   Genes: LBUCD034_RS08425

68. 3-oxoacyl-[acyl-carrier-protein] synthase (n-C18:0), EC 2.3.1.41
   H+ + Malonyl-[acyl-carrier protein] + Palmitoyl-ACP (n-C16:0ACP) => 3-Oxooctadecanoyl-[acyl-carrier protein] + acyl carrier protein + CO2  (cytoplasm)
   Genes: LBUCD034_RS08455 and LBUCD034_RS08475

69. 3-oxoacyl-[acyl-carrier-protein] reductase (n-C18:0), EC 1.1.1.100
   3-Oxooctadecanoyl-[acyl-carrier protein] + H+ + NADPH <=> (R)-3-Hydroxyoctadecanoyl-[acyl-carrier protein] + NADP+  (cytoplasm)
   Genes: LBUCD034_RS00170 or LBUCD034_RS08460 or LBUCD034_RS03180 or LBUCD034_RS10450

70. enoyl-[acyl-carrier-protein] reductase (NADH) (n-C18:0), EC 1.3.1.9
   H+ + NADH + trans-octadec-2-enoyl-[acyl-carrier protein] => NAD+ + Octadecanoyl-ACP (n-C18:0ACP)  (cytoplasm)
   Genes: LBUCD034_RS08425

71. enoyl-[acyl-carrier-protein] reductase (NADH) (n-C4:0), EC 1.3.1.9
   But-2-enoyl-[acyl-carrier protein] + H+ + NADH => Butyryl-ACP (n-C4:0ACP) + NAD+  (cytoplasm)
   Genes: LBUCD034_RS08425

72. 3-oxoacyl-[acyl-carrier-protein] synthase (n-C6:0), EC 2.3.1.41
   Butyryl-ACP (n-C4:0ACP) + H+ + Malonyl-[acyl-carrier protein] => 3-Oxohexanoyl-[acyl-carrier protein] + acyl carrier protein + CO2  (cytoplasm)
   Genes: LBUCD034_RS08475 and LBUCD034_RS08455

73. 3-oxoacyl-[acyl-carrier-protein] reductase (n-C6:0), EC 1.1.1.100
   3-Oxohexanoyl-[acyl-carrier protein] + H+ + NADPH <=> (R)-3-Hydroxyhexanoyl-[acyl-carrier protein] + NADP+  (cytoplasm)
   Genes: LBUCD034_RS10450 or LBUCD034_RS00170 or LBUCD034_RS08460 or LBUCD034_RS03180 or WP_014940305.1

74. 4-methyl-trans-pent-2-enoyl-ACPNAD+ oxidoreductase (A-specific), EC 1.3.1.9
   4-methyl-trans-pent-2-enoyl-ACP + H+ + NADH => 4-methyl-pentanoyl-ACP + NAD+  (cytoplasm)
   Genes: LBUCD034_RS08425

75. 4-methyl-pentanoyl-ACPmalonyl-[acyl-carrier-protein] C-acyltransferase (decarboxylating), EC 2.3.1.41
   4-methyl-pentanoyl-ACP + H+ + Malonyl-[acyl-carrier protein] => 6-methyl-3-oxo-heptanoyl-ACP + acyl carrier protein + CO2  (cytoplasm)
   Genes: LBUCD034_RS08475 and LBUCD034_RS08455

76. 6-methyl-3-oxo-heptanoyl-ACPNADP+ oxidoreductase, EC 1.1.1.100
   6-methyl-3-oxo-heptanoyl-ACP + H+ + NADPH <=> 6-methyl-3-hydroxy-heptanoyl-ACP + NADP+  (cytoplasm)
   Genes: LBUCD034_RS10450 or LBUCD034_RS03180 or LBUCD034_RS00170 or LBUCD034_RS08460

77. enoyl-[acyl-carrier-protein] reductase (NADH) (n-C6:0), EC 1.3.1.9
   H+ + NADH + trans-Hex-2-enoyl-[acyl-carrier protein] => Hexanoyl-ACP (n-C6:0ACP) + NAD+  (cytoplasm)
   Genes: LBUCD034_RS08425

78. 3-oxoacyl-[acyl-carrier-protein] synthase (n-C8:0), EC 2.3.1.41
   H+ + Hexanoyl-ACP (n-C6:0ACP) + Malonyl-[acyl-carrier protein] => 3-Oxooctanoyl-[acyl-carrier protein] + acyl carrier protein + CO2  (cytoplasm)
   Genes: LBUCD034_RS08475 and LBUCD034_RS08455

79. 3-oxoacyl-[acyl-carrier-protein] reductase (n-C8:0), EC 1.1.1.100
   3-Oxooctanoyl-[acyl-carrier protein] + H+ + NADPH <=> (R)-3-Hydroxyoctanoyl-[acyl-carrier protein] + NADP+  (cytoplasm)
   Genes: LBUCD034_RS03180 or LBUCD034_RS00170 or LBUCD034_RS08460 or LBUCD034_RS10450 or WP_014940305.1

80. 6-methyl-trans-hept-2-enoyl-ACPNAD+ oxidoreductase (A-specific), EC 1.3.1.9
   6-methyl-trans-hept-2-enoyl-ACP + H+ + NADH => 6-methyl-heptanoyl-ACP + NAD+  (cytoplasm)
   Genes: LBUCD034_RS08425

81. 6-methyl-heptanoyl-ACPmalonyl-[acyl-carrier-protein] C-acyltransferase (decarboxylating), EC 2.3.1.41
   6-methyl-heptanoyl-ACP + H+ + Malonyl-[acyl-carrier protein] => 8-methyl-3-oxo-nonanoyl-ACP + acyl carrier protein + CO2  (cytoplasm)
   Genes: LBUCD034_RS08455 and LBUCD034_RS08475

82. 8-methyl-3-oxo-nonanoyl-ACPNADP+ oxidoreductase, EC 1.1.1.100
   8-methyl-3-oxo-nonanoyl-ACP + H+ + NADPH <=> 8-methyl-3-hydroxy-nonanoyl-ACP + NADP+  (cytoplasm)
   Genes: LBUCD034_RS00170 or LBUCD034_RS08460 or LBUCD034_RS03180 or LBUCD034_RS10450

83. enoyl-[acyl-carrier-protein] reductase (NADH) (n-C8:0), EC 1.3.1.9
   H+ + NADH + trans-Oct-2-enoyl-[acyl-carrier protein] => NAD+ + Octanoyl-ACP (n-C8:0ACP)  (cytoplasm)
   Genes: LBUCD034_RS08425

84. 3-oxoacyl-[acyl-carrier-protein] synthase (n-C10:0), EC 2.3.1.41
   H+ + Malonyl-[acyl-carrier protein] + Octanoyl-ACP (n-C8:0ACP) => 3-Oxodecanoyl-[acyl-carrier protein] + acyl carrier protein + CO2  (cytoplasm)
   Genes: LBUCD034_RS08455 and LBUCD034_RS08475

85. 3-oxoacyl-[acyl-carrier-protein] reductase (n-C10:0), EC 1.1.1.100
   3-Oxodecanoyl-[acyl-carrier protein] + H+ + NADPH <=> (R)-3-Hydroxydecanoyl-[acyl-carrier protein] + NADP+  (cytoplasm)
   Genes: LBUCD034_RS08460 or LBUCD034_RS00170 or LBUCD034_RS03180 or LBUCD034_RS10450 or WP_014940305.1

86. 8-methyl-trans-non-2-enoyl-ACPNAD+ oxidoreductase (A-specific), EC 1.3.1.9
   8-methyl-trans-non-2-enoyl-ACP + H+ + NADH => 8-methyl-nonanoyl-ACP + NAD+  (cytoplasm)
   Genes: LBUCD034_RS08425

87. 8-methyl-nonanoyl-ACPmalonyl-[acyl-carrier-protein] C-acyltransferase (decarboxylating), EC 2.3.1.41
   8-methyl-nonanoyl-ACP + H+ + Malonyl-[acyl-carrier protein] => 10-methyl-3-oxo-undecanoyl-ACP + acyl carrier protein + CO2  (cytoplasm)
   Genes: LBUCD034_RS08455 and LBUCD034_RS08475

88. 10-methyl-3-oxo-undecanoyl-ACPNADP+ oxidoreductase, EC 1.1.1.100
   10-methyl-3-oxo-undecanoyl-ACP + H+ + NADPH <=> 10-methyl-3-hydroxy-undecanoyl-ACP + NADP+  (cytoplasm)
   Genes: LBUCD034_RS03180 or LBUCD034_RS00170 or LBUCD034_RS08460 or LBUCD034_RS10450

89. 3-hydroxyacyl-CoA dehydrogenase (acetoacetyl-CoA), EC 1.1.1.35
   Acetoacetyl-CoA + H+ + NADH <=> (S)-3-hydroxybutanoyl-CoA(4-) + NAD+  (cytoplasm)
   Genes: (unknown gene and (LBUCD034_RS11595 or LBUCD034_RS00245 or LBUCD034_RS00610 or LBUCD034_RS00765)) or LBUCD034_RS00245 or LBUCD034_RS11595 or LBUCD034_RS00765 or LBUCD034_RS00610

90. 3-hydroxyacyl-CoA dehydrogenase (3-oxohexanoyl-CoA), EC 1.1.1.35
   3-Oxohexanoyl-CoA + H+ + NADH <=> (S)-3-Hydroxyhexanoyl-CoA + NAD+  (cytoplasm)
   Genes: ((LBUCD034_RS11595 or LBUCD034_RS00245 or LBUCD034_RS00610 or LBUCD034_RS00765) and unknown gene) or LBUCD034_RS00245 or LBUCD034_RS11595 or LBUCD034_RS00765 or LBUCD034_RS00610

91. 3-hydroxyacyl-CoA dehydrogenase (3-oxooctanoyl-CoA), EC 1.1.1.35
   3-Oxooctanoyl-CoA + H+ + NADH <=> (S)-3-Hydroxyoctanoyl-CoA + NAD+  (cytoplasm)
   Genes: (unknown gene and (LBUCD034_RS00765 or LBUCD034_RS00610 or LBUCD034_RS00245 or LBUCD034_RS11595)) or LBUCD034_RS00245 or LBUCD034_RS11595 or LBUCD034_RS00610 or LBUCD034_RS00765

92. 3-hydroxyacyl-CoA dehydrogenase (3-oxodecanoyl-CoA), EC 1.1.1.35
   3-Oxodecanoyl-CoA + H+ + NADH <=> (S)-3-Hydroxydecanoyl-CoA + NAD+  (cytoplasm)
   Genes: ((LBUCD034_RS00245 or LBUCD034_RS11595 or LBUCD034_RS00765 or LBUCD034_RS00610) and unknown gene) or LBUCD034_RS00610 or LBUCD034_RS00765 or LBUCD034_RS11595 or LBUCD034_RS00245

93. 3-hydroxyacyl-CoA dehydrogenase (3-oxododecanoyl-CoA), EC 1.1.1.35
   3-Oxododecanoyl-CoA + H+ + NADH <=> (S)-3-Hydroxydodecanoyl-CoA + NAD+  (cytoplasm)
   Genes: (unknown gene and (LBUCD034_RS11595 or LBUCD034_RS00245 or LBUCD034_RS00765 or LBUCD034_RS00610)) or LBUCD034_RS00765 or LBUCD034_RS00610 or LBUCD034_RS00245 or LBUCD034_RS11595

94. 3-hydroxyacyl-CoA dehydrogenase (3-oxotetradecanoyl-CoA), EC 1.1.1.35
   3-Oxotetradecanoyl-CoA + H+ + NADH <=> (S)-3-Hydroxytetradecanoyl-CoA + NAD+  (cytoplasm)
   Genes: ((LBUCD034_RS00245 or LBUCD034_RS11595 or LBUCD034_RS00765 or LBUCD034_RS00610) and unknown gene) or LBUCD034_RS00765 or LBUCD034_RS00610 or LBUCD034_RS11595 or LBUCD034_RS00245

95. 3-hydroxyacyl-CoA dehydrogenase (3-oxohexadecanoyl-CoA), EC 1.1.1.35
   3-oxopalmitoyl-CoA(4-) + H+ + NADH <=> (S)-3-Hydroxyhexadecanoyl-CoA + NAD+  (cytoplasm)
   Genes: (unknown gene and (LBUCD034_RS00765 or LBUCD034_RS00610 or LBUCD034_RS00245 or LBUCD034_RS11595)) or LBUCD034_RS00245 or LBUCD034_RS11595 or LBUCD034_RS00610 or LBUCD034_RS00765

96. 3-hydroxyacyl-CoA dehydrogenase (2-Methylacetoacetyl-CoA), EC 1.1.1.35
   (2S,3S)-3-hydroxy-2-methylbutanoyl-CoA(4-) + NAD+ <=> 2-methylacetoacetyl-CoA(4-) + H+ + NADH  (cytoplasm)
   Genes: ((LBUCD034_RS11595 or LBUCD034_RS00245 or LBUCD034_RS00765 or LBUCD034_RS00610) and unknown gene) or LBUCD034_RS00610 or LBUCD034_RS00765 or LBUCD034_RS00245 or LBUCD034_RS11595

97. 3-hydroxyadipyl-CoA dehydrogenase (NADH), EC 1.1.1.35
   (3S)-3-Hydroxyadipyl-CoA + NAD+ => H+ + NADH + 3-Oxoadipyl-CoA  (cytoplasm)
   Genes: ((LBUCD034_RS00245 or LBUCD034_RS11595 or LBUCD034_RS00765 or LBUCD034_RS00610) and unknown gene) or LBUCD034_RS00765 or LBUCD034_RS00610 or LBUCD034_RS00245 or LBUCD034_RS11595

98. beta-ketoacyl-ACP synthase, EC 2.3.1.41
   Acetyl-ACP + H+ + Malonyl-[acyl-carrier protein] => acyl carrier protein + Acetoacetyl-ACP + CO2  (cytoplasm)
   Genes: LBUCD034_RS08475 and LBUCD034_RS08455

99. 3-oxoacyl-[acyl-carrier-protein] reductase (n-C4:0), EC 1.1.1.100
   Acetoacetyl-ACP + H+ + NADPH <=> (3R)-3-Hydroxyacyl-[acyl-carrier protein] + NADP+  (cytoplasm)
   Genes: LBUCD034_RS03180 or LBUCD034_RS00170 or LBUCD034_RS08460 or LBUCD034_RS10450 or WP_014940305.1

100. Fatty acid biosynthesis (n-C18:0)
   Acetoacetyl-ACP + 23 H+ + 7 Malonyl-[acyl-carrier protein] + 16 NADPH => 7 acyl carrier protein + 7 CO2 + 8 H2O + 16 NADP+ + Octadecanoyl-ACP (n-C18:0ACP)  (cytoplasm)

101. Fatty Acid Synthase Polyunsaturated Fatty Acid Biosynthesis, EC 2.3.1.85
   3-Oxostearoyl-ACP + H+ + NADPH => 3-Hydroxystearoyl-ACP + NADP+  (cytoplasm)
   Genes: WP_014940305.1